adenosine nucleotides degradation I

Organism: Capsicum annuum
Source: CannuumCyc enzyme list, placed on PMN pathways by enzyme name (computationally predicted pathway/genome database)

Reaction steps:
1. H+ + AMP + H2O => IMP + ammonium (EC 3.5.4.17, 3.5.4.6; AMP-DEAMINASE-RXN)
   enzyme: AMP deaminase, encoded by CA09g10330
2. IMP + H2O + NAD+ <=> XMP + NADH + H+ (EC 1.1.1.205; IMP-DEHYDROG-RXN)
   enzyme: inosine 5'-monophosphate dehydrogenase, encoded by CA10g20120
3. XMP + H2O => xanthosine + phosphate (EC 3.1.3.5; XMPXAN-RXN)
   no enzyme is linked to this step in the database
4. xanthosine + H2O => D-ribofuranose + xanthine (EC 3.2.2.1; RXN0-363)
   no enzyme is linked to this step in the database
5. IMP + H2O => inosine + phosphate (EC 3.1.3.99, 3.1.3.5; RXN-7607)
   no enzyme is linked to this step in the database
   follows step 1
6. inosine + H2O => D-ribofuranose + hypoxanthine (EC 3.2.2.2; INOSINE-NUCLEOSIDASE-RXN)
   enzyme: inosine nucleosidase, encoded by CA10g16570, CA12g19410, CA00g47440, CA00g47480, CA01g24980, CA00g82470, CA00g82480, CA00g97280, CA09g00730
7. hypoxanthine + NAD+ + H2O => xanthine + NADH + H+ (EC 1.17.1.4; RXN-7682)
   enzyme: hypoxanthine hydroxylase, encoded by CA11g11870
8. xanthine + NAD+ + H2O <=> urate + NADH + H+ (EC 1.17.1.4; RXN0-901)
   enzyme: xanthine:NAD+ oxidoreductase, encoded by CA11g11870
   follows step 4

Genes (12): CA09g10330, CA10g20120, CA10g16570, CA12g19410, CA00g47440, CA00g47480, CA01g24980, CA00g82470, CA00g82480, CA00g97280, CA09g00730, CA11g11870

Identifier: PWY-6596
Synonyms: purine nucleotide catabolism
Pathway class: Adenosine Nucleotide Degradation
Part of: purine nucleotides degradation I (plants)
Evidence in the reference record: computational

Summary (from the reference record of this pathway):
General Background The distinction between nucleoside degradation and salvage is not always straight forward. A general rule is that degradation pathways start with the nucleotide forms and convert them to simpler forms, eventually leading to complete mineralization, while salvage pathways start with either the nucleoside or the free base form, and convert those to the nucleotide forms. Nucleotide recycling is achieved by a combination of both types - a nucleotide is partially degraded via a degradation pathway, but the products are shuttled into a salvage pathway rather then towrds complete mineralization. About This Pathway In most plants, purine nucleotides are completely degraded to CO2 and ammonia via the ureides S-allantoin and allantoate. This degradation proceeds via the intermediates xanthine and urate. The initial step of AMP degradation is the conversion of AMP to IMP, which is converted to xanthine in two alternative routes, via xanthosine or hypoxanthine. The product of this pathway, urate, is converted to to S-allantoin as described in urate degradation to allantoin. The plant pathway is very similar to that found in mammals. However, mammals do not have the enzyme guanosine deaminase (EC 3.5.4.15) [PMID 14725335] (see purine nucleotides degradation II (aerobic)).
